A KEGG organism pathway
Organism: Shewanella acanthi (Prokaryotes > Bacteria > other Gammaproteobacteria > Shewanella)
Genes are placed on KEGG's reference pathway by orthology. The organism may not use every step.
Only part of this genome's gene assignments is listed here.

Reaction sequence 1 (genes listed for only part of it):
1. D-Ribulose 5-phosphate <=> D-Arabinose 5-phosphate. Reaction R01530.
2. D-Arabinose 5-phosphate => 3-Deoxy-D-manno-octulosonate 8-phosphate. 3-Deoxy-D-manno-octulosonate 8-phosphate + Orthophosphate <=> Phosphoenolpyruvate + D-Arabinose 5-phosphate + H2O (R03254, EC 2.5.1.55). Catalysed by 2-dehydro-3-deoxyphosphooctonate aldolase (KDO 8-P synthase): kdsA (K0H61_03315).
3. 3-Deoxy-D-manno-octulosonate 8-phosphate => 3-Deoxy-D-manno-octulosonate. 3-Deoxy-D-manno-octulosonate 8-phosphate + H2O <=> 3-Deoxy-D-manno-octulosonate + Orthophosphate (R03350, EC 3.1.3.45). Catalysed by 3-deoxy-D-manno-octulosonate 8-phosphate phosphatase (KDO 8-P phosphatase): kdsC (K0H61_02610).
4. 3-Deoxy-D-manno-octulosonate => CMP-3-deoxy-D-manno-octulosonate. CTP + 3-Deoxy-D-manno-octulosonate <=> Diphosphate + CMP-3-deoxy-D-manno-octulosonate (R03351, EC 2.7.7.38). Catalysed by 3-deoxy-manno-octulosonate cytidylyltransferase (CMP-KDO synthetase): kdsB (K0H61_08215).

Reaction sequence 2 (genes listed for only part of it):
1. D-Glucose 1-phosphate => dTDP-glucose. dTTP + D-Glucose 1-phosphate <=> Diphosphate + dTDP-glucose (R02328, EC 2.7.7.24). Catalysed by glucose-1-phosphate thymidylyltransferase: rfbA (K0H61_05815).
2. dTDP-glucose => dTDP-4-oxo-6-deoxy-D-glucose. dTDP-glucose <=> dTDP-4-oxo-6-deoxy-D-glucose + H2O (R06513, EC 4.2.1.46). Catalysed by dTDP-glucose 4,6-dehydratase: rfbB (K0H61_05810).
3. dTDP-4-oxo-6-deoxy-D-glucose <=> dTDP-4-dehydro-beta-L-rhamnose (R06514, EC 5.1.3.13). Catalysed by dTDP-4-dehydrorhamnose 3,5-epimerase: rfbC (K0H61_05825).
4. dTDP-4-dehydro-beta-L-rhamnose => dTDP-L-rhamnose. Reaction R02777.

Reaction sequence 3:
1. UDP-N-acetyl-alpha-D-glucosamine <=> UDP-N-acetyl-D-mannosamine (R00420, EC 5.1.3.14). Catalysed by UDP-N-acetylglucosamine 2-epimerase (non-hydrolysing): wecB (K0H61_05770).
2. UDP-N-acetyl-D-mannosamine => UDP-N-acetyl-D-mannosaminouronate. UDP-N-acetyl-D-mannosamine + 2 NAD+ + H2O <=> UDP-N-acetyl-D-mannosaminouronate + 2 NADH + 2 H+ (R03317, EC 1.1.1.336). Catalysed by UDP-N-acetyl-D-mannosaminuronic acid dehydrogenase: wecC (K0H61_05775).

Reaction sequence 4 (genes listed for only part of it):
1. Sedoheptulose 7-phosphate <=> D-glycero-beta-D-manno-Heptose 7-phosphate (R05645, EC 5.3.1.28). Catalysed by D-sedoheptulose 7-phosphate isomerase: K0H61_16260.
2. D-glycero-beta-D-manno-Heptose 7-phosphate => D-glycero-beta-D-manno-Heptose 1,7-bisphosphate. ATP + D-glycero-beta-D-manno-Heptose 7-phosphate <=> ADP + D-glycero-beta-D-manno-Heptose 1,7-bisphosphate (R05646, EC 2.7.1.167). Catalysed by D-beta-D-heptose 7-phosphate kinase / D-beta-D-heptose 1-phosphate adenosyltransferase: hldE (K0H61_03575).
3. D-glycero-beta-D-manno-Heptose 1,7-bisphosphate => D-glycero-beta-D-manno-Heptose 1-phosphate. D-glycero-beta-D-manno-Heptose 1,7-bisphosphate + H2O <=> D-glycero-beta-D-manno-Heptose 1-phosphate + Orthophosphate (R05647, EC 3.1.3.82). Catalysed by D-glycero-D-manno-heptose 1,7-bisphosphate phosphatase: gmhB (K0H61_06745).
4. D-glycero-beta-D-manno-Heptose 1-phosphate => ADP-D-glycero-beta-D-manno-heptose. ATP + D-glycero-beta-D-manno-Heptose 1-phosphate <=> Diphosphate + ADP-D-glycero-beta-D-manno-heptose (R05644, EC 2.7.7.70). Catalysed by D-beta-D-heptose 7-phosphate kinase / D-beta-D-heptose 1-phosphate adenosyltransferase: hldE.
5. ADP-D-glycero-beta-D-manno-heptose => ADP-L-glycero-beta-D-manno-heptose. Reaction R05176.

Reaction sequence 5 (genes listed for only part of it):
1. Sedoheptulose 7-phosphate <=> D-glycero-alpha-D-manno-Heptose 7-phosphate (R09769, EC 5.3.1.28). Catalysed by D-sedoheptulose 7-phosphate isomerase: K0H61_16260.
2. D-glycero-alpha-D-manno-Heptose 7-phosphate => D-glycero-alpha-D-manno-Heptose 1,7-bisphosphate. Reaction R09770.
3. D-glycero-alpha-D-manno-Heptose 1,7-bisphosphate => D-glycero-alpha-D-manno-Heptose 1-phosphate. D-glycero-alpha-D-manno-Heptose 1,7-bisphosphate + H2O <=> D-glycero-alpha-D-manno-Heptose 1-phosphate + Orthophosphate (R09771, EC 3.1.3.83). Catalysed by D-glycero-D-manno-heptose 1,7-bisphosphate phosphatase: gmhB.
4. D-glycero-alpha-D-manno-Heptose 1-phosphate => GDP-D-glycero-alpha-D-manno-heptose. Reaction R09772.

Further reactions:
  UDP-glucose => UDP-glucuronate. UDP-glucose + H2O + 2 NAD+ <=> UDP-glucuronate + 2 NADH + 2 H+ (R00286, EC 1.1.1.22). Catalysed by UDPglucose 6-dehydrogenase: K0H61_17155.
  D-Mannose 1-phosphate <=> GDP-mannose. GTP + D-Mannose 1-phosphate <=> Diphosphate + GDP-mannose (R00885, EC 2.7.7.13). Catalysed by mannose-1-phosphate guanylyltransferase: K0H61_05835.
  D-Glucose 1-phosphate <=> UDP-glucose. UTP + D-Glucose 1-phosphate <=> Diphosphate + UDP-glucose (R00289, EC 2.7.7.9). Catalysed by UTP--glucose-1-phosphate uridylyltransferase: galU (K0H61_11695).
  N-Acetyl-alpha-D-glucosamine 1-phosphate => UDP-N-acetyl-alpha-D-glucosamine. UTP + N-Acetyl-alpha-D-glucosamine 1-phosphate <=> Diphosphate + UDP-N-acetyl-alpha-D-glucosamine (R00416, EC 2.7.7.23). Catalysed by bifunctional UDP-N-acetylglucosamine pyrophosphorylase / glucosamine-1-phosphate N-acetyltransferase: glmU (K0H61_17645).

This pathway is O-Antigen nucleotide sugar biosynthesis - Shewanella acanthi.
KEGG pathway sach00541
Class: Metabolism > Glycan biosynthesis and metabolism

Modules complete in this genome:
  CMP-KDO biosynthesis, ribulose-5P => CMP-KDO (M00063)
  dTDP-L-Rha biosynthesis, Glc-1P => dTDP-L-Rha (M00793)
  UDP-ManNAcA biosynthesis, UDP-GlcNAc => UDP-ManNAcA (M01014)
